L-phenylalanine biosynthesis in Marinobacter daqiaonensis

Class: Amino-acid biosynthesis. Proteins placed by automatic annotation (unreviewed entries).

Sub-pathway: phenylpyruvate from prephenate
Step 1 of 1: prephenate dehydratase (EC 4.2.1.51); chorismate mutase (EC 5.4.99.5). Genes: SAMN05216203_0094 (A0A1I6GH80)
  prephenate + H(+) = 3-phenylpyruvate + CO2 + H2O [RHEA:21648]
  chorismate = prephenate [RHEA:13897]
